UMP biosynthesis via de novo pathway in Edwardsiella tarda FL6-60

Class: Pyrimidine metabolism. Proteins placed by automatic annotation (unreviewed entries).

Sub-pathway: (S)-dihydroorotate from bicarbonate
Step 1 of 3: carbamoyl-phosphate synthase (glutamine-hydrolyzing) (EC 6.3.5.5); glutaminase (EC 3.5.1.2). Genes: carA (ETAF_0539, A0A0H3DMW1)
  hydrogencarbonate + L-glutamine + 2 ATP + H2O = carbamoyl phosphate + L-glutamate + 2 ADP + phosphate + 2 H(+) [RHEA:18633]
  L-glutamine + H2O = L-glutamate + NH4(+) [RHEA:15889]
Step 1 of 3: carbamoyl-phosphate synthase (glutamine-hydrolyzing) (EC 6.3.5.5); carbamoyl-phosphate synthase (ammonia) (EC 6.3.4.16). Genes: carB (ETAF_0540, A0A0H3DN86)
  hydrogencarbonate + L-glutamine + 2 ATP + H2O = carbamoyl phosphate + L-glutamate + 2 ADP + phosphate + 2 H(+) [RHEA:18633]
  hydrogencarbonate + NH4(+) + 2 ATP = carbamoyl phosphate + 2 ADP + phosphate + 2 H(+) [RHEA:18029]
Step 2 of 3: aspartate carbamoyltransferase (EC 2.1.3.2). Genes: pyrB (ETAF_2820, A0A0H3DUG9)
  carbamoyl phosphate + L-aspartate = N-carbamoyl-L-aspartate + phosphate + H(+) [RHEA:20013]
Step 3 of 3: dihydroorotase (EC 3.5.2.3). Genes: pyrC (ETAF_1909, A0A0H3DRI9)
  (S)-dihydroorotate + H2O = N-carbamoyl-L-aspartate + H(+) [RHEA:24296]

Sub-pathway: orotate from (S)-dihydroorotate (quinone route)
Step 1 of 1: dihydroorotate dehydrogenase (quinone) (EC 1.3.5.2). Genes: pyrD (ETAF_1163, A0A0H3DPN1)
  (S)-dihydroorotate + a quinone = orotate + a quinol [RHEA:30187]

Sub-pathway: UMP from orotate
Step 1 of 2: orotate phosphoribosyltransferase (EC 2.4.2.10). Genes: pyrE (ETAF_0035, A0A0H3DLX5)
  orotidine 5'-phosphate + diphosphate = orotate + 5-phospho-alpha-D-ribose 1-diphosphate [RHEA:10380]
Step 2 of 2: orotidine-5'-phosphate decarboxylase (EC 4.1.1.23). Genes: pyrF (ETAF_1881, A0A0H3DTM3)
  orotidine 5'-phosphate + H(+) = UMP + CO2 [RHEA:11596]
